Molybdopterin biosynthesis in Mucilaginibacter mali

Class: Cofactor biosynthesis. Proteins placed by automatic annotation (unreviewed entries).

Member: molybdopterin molybdotransferase (EC 2.10.1.1). Genes: HQ865_17795 (A0A7D4TYQ2)
  adenylyl-molybdopterin + molybdate = Mo-molybdopterin + AMP + H(+) [RHEA:35047]
Member: GTP 3',8-cyclase (EC 4.1.99.22). Genes: moaA (HQ865_17790, A0A7D4UGB0)
  GTP + AH2 + S-adenosyl-L-methionine = (8S)-3',8-cyclo-7,8-dihydroguanosine 5'-triphosphate + 5'-deoxyadenosine + L-methionine + A + H(+) [RHEA:49576]
Member: cyclic pyranopterin monophosphate synthase (EC 4.6.1.17). Genes: moaC (HQ865_17800, A0A7D4UC59)
  (8S)-3',8-cyclo-7,8-dihydroguanosine 5'-triphosphate = cyclic pyranopterin phosphate + diphosphate [RHEA:49580]
Other members. Genes: HQ865_17820 (A0A7D4UPZ4)
